Thiamine metabolism - Aeropyrum pernix
KEGG pathway ape00730
Organism: Aeropyrum pernix (Prokaryotes > Archaea > Thermoproteota > Aeropyrum)
The steps and any description are KEGG's general ones. This genome's genes are matched to them by orthology.
Class: Metabolism > Metabolism of cofactors and vitamins

Thiamine biosynthesis, archaea, AIR (+ NAD+) => TMP/TPP (module M00896, partly present)
1) Glycine + NAD+ => ADP-5-ethyl-4-methylthiazole-2-carboxylate. NAD+ + Glycine + Hydrogen sulfide <=> Nicotinamide + ADP-5-ethyl-4-methylthiazole-2-carboxylate + 3 H2O (R12026, EC 2.4.2.59). Catalysed by sulfide-dependent adenosine diphosphate thiazole synthase: APE_2149.1.
2) ADP-5-ethyl-4-methylthiazole-2-carboxylate => 2-(2-Carboxy-4-methylthiazol-5-yl)ethyl phosphate. Reaction R10711. No gene is listed for this step.
3) New starting compound: Aminoimidazole ribotide => 4-Amino-2-methyl-5-(phosphooxymethyl)pyrimidine. Reaction R03472. No gene is listed for this step.
4) 4-Amino-2-methyl-5-(phosphooxymethyl)pyrimidine => 4-Amino-5-hydroxymethyl-2-methylpyrimidine diphosphate. ATP + 4-Amino-2-methyl-5-(phosphooxymethyl)pyrimidine <=> ADP + 4-Amino-5-hydroxymethyl-2-methylpyrimidine diphosphate (R04509, EC 2.7.4.7). Catalysed by hydroxymethylpyrimidine kinase / phosphomethylpyrimidine kinase / thiamine-phosphate diphosphorylase: thiDN (APE_2400.1).
5) 4-Amino-5-hydroxymethyl-2-methylpyrimidine diphosphate + 2-(2-Carboxy-4-methylthiazol-5-yl)ethyl phosphate => Thiamin monophosphate. 4-Amino-5-hydroxymethyl-2-methylpyrimidine diphosphate + 2-(2-Carboxy-4-methylthiazol-5-yl)ethyl phosphate <=> Thiamin monophosphate + Diphosphate + CO2 (R10712, EC 2.5.1.3). Catalysed by hydroxymethylpyrimidine kinase / phosphomethylpyrimidine kinase / thiamine-phosphate diphosphorylase: thiDN.
6) Thiamin monophosphate => Thiamin diphosphate. ATP + Thiamin monophosphate <=> ADP + Thiamin diphosphate (R00617, EC 2.7.4.16). Catalysed by thiamine-monophosphate kinase: thiL (APE_0235.1).

Thiamine salvage pathway, HMP/HET => TMP (module M00899, partly present)
1) 5-(2-Hydroxyethyl)-4-methylthiazole => 4-Methyl-5-(2-phosphooxyethyl)thiazole. Reaction R04448. No gene is listed for this step.
2) New starting compound: 4-Amino-5-hydroxymethyl-2-methylpyrimidine => 4-Amino-2-methyl-5-(phosphooxymethyl)pyrimidine. ATP + 4-Amino-5-hydroxymethyl-2-methylpyrimidine <=> ADP + 4-Amino-2-methyl-5-(phosphooxymethyl)pyrimidine (R03471, EC 2.7.1.49). Catalysed by hydroxymethylpyrimidine kinase / phosphomethylpyrimidine kinase / thiamine-phosphate diphosphorylase: thiDN.
3) 4-Amino-2-methyl-5-(phosphooxymethyl)pyrimidine => 4-Amino-5-hydroxymethyl-2-methylpyrimidine diphosphate. Reaction R04509 (thiDN), as in step 4 of module M00896.
4) 4-Amino-5-hydroxymethyl-2-methylpyrimidine diphosphate + 4-Methyl-5-(2-phosphooxyethyl)thiazole => Thiamin monophosphate. 4-Amino-5-hydroxymethyl-2-methylpyrimidine diphosphate + 4-Methyl-5-(2-phosphooxyethyl)thiazole <=> Diphosphate + Thiamin monophosphate (R03223, EC 2.5.1.3). Catalysed by hydroxymethylpyrimidine kinase / phosphomethylpyrimidine kinase / thiamine-phosphate diphosphorylase: thiDN.

Further reactions
Adenylyl-[sulfur-carrier protein] => Thiocarboxy-[sulfur-carrier protein]. [Enzyme]-S-sulfanylcysteine + Adenylyl-[sulfur-carrier protein] + Reduced acceptor <=> AMP + Thiocarboxy-[sulfur-carrier protein] + [Enzyme]-cysteine + Acceptor (R07461, EC 2.8.1.4). Catalysed by tRNA uracil 4-sulfurtransferase: thiI (APE_0465.1).
Thiamin diphosphate => Thiamin monophosphate. Thiamin diphosphate + H2O <=> Thiamin monophosphate + Orthophosphate (R00615, EC 3.6.1.15). Catalysed by nucleoside-triphosphatase: APE_0781.1.
Thiamin diphosphate => Thiamin triphosphate. Thiamin diphosphate + ADP <=> Thiamin triphosphate + AMP (R11319, EC 2.7.4.3). Catalysed by adenylate kinase: adkA (APE_0981.1).
Thiamine => 4-Amino-5-hydroxymethyl-2-methylpyrimidine + 5-(2-Hydroxyethyl)-4-methylthiazole. Thiamine + H2O <=> 4-Amino-5-hydroxymethyl-2-methylpyrimidine + 5-(2-Hydroxyethyl)-4-methylthiazole + H+ (R02133, EC 3.5.99.2). Catalysed by thiaminase (transcriptional activator TenA): tenA (APE_0669.1).
4-Amino-5-aminomethyl-2-methylpyrimidine => 4-Amino-5-hydroxymethyl-2-methylpyrimidine. 4-Amino-5-aminomethyl-2-methylpyrimidine + H2O <=> 4-Amino-5-hydroxymethyl-2-methylpyrimidine + Ammonia (R09993, EC 3.5.99.2). Catalysed by thiaminase (transcriptional activator TenA): tenA.
